One subsystem of EMBL GEMs Dysgonomonas gadei ATCC BAA 286, a genome-scale metabolic model of Dysgonomonas gadei ATCC BAA 286: 3 reactions and 3 genes.
The model file names no subsystems; reactions are grouped by the subsystem or pathway that their identifiers have in BiGG, VMH, KEGG or MetaCyc, so a group may be only a fragment of its pathway.

1. Glycine C acetyltransferase  irreversible, EC 2.3.1.37
   L-2-Amino-3-oxobutanoate + CoA -> Acetyl-CoA + Glycine  (cytosol)
   Genes: WP_006800484.1

2. L-allo-Threonine Aldolase, EC 4.1.2.5
   L-Allo-threonine -> Acetaldehyde + Glycine  (cytosol)
   Genes: WP_006798907.1

3. Threonine aldolase, EC 4.1.2.5
   L-Threonine -> Acetaldehyde + Glycine  (cytosol)
   Genes: WP_006798907.1 or WP_006799402.1

Genes: WP_006800484.1, WP_006798907.1, WP_006799402.1

Subsystem: Glycine, serine, alanine, and threonine metabolism